# Gak
Organism: Rattus norvegicus (translated from human by orthology)
Evidence: text mining, prediction, high-throughput screens or automatic expansion of pathway diagrams; not curated as such by hand
Identifier: F1LMD9

Text-mined or predicted regulation:
1. Transcription factors without a cited paper, each regulates transcription of Gak: A0A8I5ZMQ8, E2f4, Egr1, Ets1, Fos, Foxa1, Hnf4a, Spi1 [PAZAR, DoRothEA confidence D]; A6HJ62 [HOCOMOCO, ReMap, DoRothEA confidence C]; Hsf1, Tcf3 [ARACNe-GTEx, ReMap, DoRothEA confidence C]; Kdm5b, Maf, Mbd2, Nr2f1, Nr4a1, Relb [ReMap, DoRothEA confidence D]; Myc [RegNetwork, TRED, DoRothEA confidence D]; Thap1 [JASPAR, ReMap, DoRothEA confidence C]; Zfp263 [PAZAR, ReMap, DoRothEA confidence B]